Organism: Amblyomma sculptum. Proteins placed by automatic annotation (unreviewed entries).

Member: dolichyl-phosphate-mannose--protein mannosyltransferase (EC 2.4.1.109). Genes: A0A1E1XKB8, A0A1E1XP87
  a di-trans,poly-cis-dolichyl beta-D-mannosyl phosphate + L-seryl-[protein] = 3-O-(alpha-D-mannosyl)-L-seryl-[protein] + a di-trans,poly-cis-dolichyl phosphate + H(+) [RHEA:17377]
  a di-trans,poly-cis-dolichyl beta-D-mannosyl phosphate + L-threonyl-[protein] = 3-O-(alpha-D-mannosyl)-L-threonyl-[protein] + a di-trans,poly-cis-dolichyl phosphate + H(+) [RHEA:53396]
Member: galactosylgalactosylxylosylprotein 3-beta-glucuronosyltransferase (EC 2.4.1.135). Genes: A0A1E1XSX8
  3-O-(beta-D-galactosyl-(1->3)-beta-D-galactosyl-(1->4)-beta-D-xylosyl)-L-seryl-[protein] + UDP-alpha-D-glucuronate = 3-O-(beta-D-GlcA-(1->3)-beta-D-Gal-(1->3)-beta-D-Gal-(1->4)-beta-D-Xyl)-L-seryl-[protein] + UDP + H(+) [RHEA:24168]
Member: GDP-Man:Man2GlcNAc2-PP-dolichol alpha-1,6-mannosyltransferase (EC 2.4.1.257); GDP-Man:Man1GlcNAc2-PP-dolichol alpha-1,3-mannosyltransferase (EC 2.4.1.132). Genes: A0A1E1XKJ6
  an alpha-D-Man-(1->3)-beta-D-Man-(1->4)-beta-D-GlcNAc-(1->4)-alpha-D-GlcNAc-diphospho-di-trans,poly-cis-dolichol + GDP-alpha-D-mannose = an alpha-D-Man-(1->3)-[alpha-D-Man-(1->6)]-beta-D-Man-(1->4)-beta-D-GlcNAc-(1->4)-alpha-D-GlcNAc-diphospho-di-trans,poly-cis-dolichol + GDP + H(+) [RHEA:29519]
  a beta-D-Man-(1->4)-beta-D-GlcNAc-(1->4)-alpha-D-GlcNAc-diphospho-di-trans,poly-cis-dolichol + GDP-alpha-D-mannose = an alpha-D-Man-(1->3)-beta-D-Man-(1->4)-beta-D-GlcNAc-(1->4)-alpha-D-GlcNAc-diphospho-di-trans,poly-cis-dolichol + GDP + H(+) [RHEA:29515]
Member: GDP-Man:Man3GlcNAc2-PP-dolichol alpha-1,2-mannosyltransferase (EC 2.4.1.131). Genes: A0A1E1XTM4
  an alpha-D-Man-(1->3)-[alpha-D-Man-(1->6)]-beta-D-Man-(1->4)-beta-D-GlcNAc-(1->4)-alpha-D-GlcNAc-diphospho-di-trans,poly-cis-dolichol + 2 GDP-alpha-D-mannose = an alpha-D-Man-(1->2)-alpha-D-Man-(1->2)-alpha-D-Man-(1->3)-[alpha-D-Man-(1->6)]-beta-D-Man-(1->4)-beta-D-GlcNAc-(1->4)-alpha-D-GlcNAc-diphospho-di-trans,poly-cis-dolichol + 2 GDP + 2 H(+) [RHEA:29523]
Member. Genes: A0A1E1XN45
  3-O-[beta-D-Xyl-(1->4)-Rib-ol-P-Rib-ol-P-3-beta-D-GalNAc-(1->3)-beta-D-GlcNAc-(1->4)-(O-6-P-alpha-D-Man)]-Thr-[protein] + UDP-alpha-D-glucuronate = 3-O-[beta-D-GlcA-(1->3)-beta-D-Xyl-(1->4)-Rib-ol-P-Rib-ol-P-3-beta-D-GalNAc-(1->3)-beta-D-GlcNAc-(1->4)-(O-6-P-alpha-D-Man)]-Thr-[protein] + UDP + H(+) [RHEA:46860]
Member: polypeptide N-acetylgalactosaminyltransferase (EC 2.4.1.41). Genes: A0A1E1XJW7, A0A1E1XP28
  L-threonyl-[protein] + UDP-N-acetyl-alpha-D-galactosamine = a 3-O-[N-acetyl-alpha-D-galactosaminyl]-L-threonyl-[protein] + UDP + H(+) [RHEA:52424]
  L-seryl-[protein] + UDP-N-acetyl-alpha-D-galactosamine = a 3-O-[N-acetyl-alpha-D-galactosaminyl]-L-seryl-[protein] + UDP + H(+) [RHEA:23956]
Member: dolichyl-phosphate-mannose--protein mannosyltransferase (EC 2.4.1.109). Genes: A0A1E1XKQ7
  a di-trans,poly-cis-dolichyl beta-D-mannosyl phosphate + L-threonyl-[protein] = 3-O-(alpha-D-mannosyl)-L-threonyl-[protein] + a di-trans,poly-cis-dolichyl phosphate + H(+) [RHEA:53396]
  a di-trans,poly-cis-dolichyl beta-D-mannosyl phosphate + L-seryl-[protein] = 3-O-(alpha-D-mannosyl)-L-seryl-[protein] + a di-trans,poly-cis-dolichyl phosphate + H(+) [RHEA:17377]
Member. Genes: A0A1E1XR87
  3-O-(alpha-D-mannosyl)-L-threonyl-[protein] + UDP-N-acetyl-alpha-D-glucosamine = 3-O-(N-acetyl-beta-D-glucosaminyl-(1->2)-alpha-D-mannosyl)-L-threonyl-[protein] + UDP + H(+) [RHEA:54128]
Other members. Genes: A0A1E1XJS0, A0A1E1XKK0, A0A1E1XP68, A0A1E1XQ90, A0A1E1XR75, A0A1E1XTR1, A0A1E1XUD8, A0A1E1XUM9, A0A1E1XV10, A0A1E1XW84

Pathway: protein glycosylation (protein modification) in Amblyomma sculptum.
